Post-transcriptional silencing by small RNAs

Organism: Canis familiaris
Source: Reactome R-CFA-426496; GO: regulatory ncRNA-mediated post-transcriptional gene silencing (GO:0035194)

Inferred computationally, by protein orthology, from the curated human pathway; names of forms and residue numbers follow that pathway's proteins.

Evidence (PubMed): 19477631, 19174539, 17128271, 15260970, 17632058, 12154197, 17560368, 15284456, 19330724, 26077373, 17197185, 19239886, 19412884, 16510870, 18692607

Part of: Gene Silencing by RNA

Steps (the source gives no order):

Step 1. Endonucleolytic RISC hydrolyzes target RNAs
Equation: RNA (exact match) → 2 Cleaved RNA with 5' Phosphate and 3' Hydroxyl
Location: cytosol
Enzyme or catalyst: Endonucleolytic RISC, RNA endonuclease activity (active unit: AGO2)
Where:
  Endonucleolytic RISC = any of AGO2:miRNA, AGO2:siRNA
  AGO2:miRNA = complex of Ghost homologue of miRNA, AGO2
  AGO2:siRNA = complex of siRNA, AGO2
Evidence (PubMed): 16289642, 19470757, 15260970, 17632058, 26140367, 15800637, 12154197, 18978028, 15284456
Follows, from another pathway: C3PO hydrolyzes cleaved passenger strand (in Small interfering RNA (siRNA) biogenesis)

Step 2. RISC binds inexactly matching target RNAs
Equation: RNA (inexact match) + RISC + TNRC6 (GW182) → TNRC6:RISC:Target RNA (inexact match)
Location: cytosol
Where:
  RISC = any of Endonucleolytic RISC, Nonendonucleolytic RISC
  Nonendonucleolytic RISC = any of AGO1:miRNA, AGO1:siRNA, AGO3:miRNA, AGO3:siRNA
  AGO1:miRNA = complex of AGO1, Ghost homologue of miRNA
  AGO1:siRNA = complex of siRNA, AGO1
  AGO3:miRNA = complex of AGO3, Ghost homologue of miRNA
  AGO3:siRNA = complex of siRNA, AGO3
  TNRC6 (GW182) = any of TNRC6A, TNRC6B, TNRC6C
  TNRC6:RISC:Target RNA (inexact match) = complex of RNA (inexact match), RISC, TNRC6 (GW182)
Evidence (PubMed): 17128271, 25568082, 17632058, 19398495, 15014042, 25359968, 16289642, 24043833, 19470757, 19383768, 26140367, 18461144, 16284623, 18978028, 28781232
Follows, from another pathway: Removal of miRNA passenger strand (in MicroRNA (miRNA) biogenesis); C3PO hydrolyzes cleaved passenger strand (in Small interfering RNA (siRNA) biogenesis)

Step 3. Nonendonucleolytic RISC binds exactly matching target RNAs
Equation: RNA (exact match) + Nonendonucleolytic RISC + TNRC6 (GW182) → TNRC6:Nonendonucleolytic RISC:Target RNA (exact match)
Location: cytosol
Where:
  TNRC6:Nonendonucleolytic RISC:Target RNA (exact match) = complex of RNA (exact match), Nonendonucleolytic RISC, TNRC6 (GW182)
Evidence (PubMed): 17128271, 16289642, 17632058, 16284623
Follows, from another pathway: Dicer cleaves double-stranded RNA to yield double-stranded siRNA (in Small interfering RNA (siRNA) biogenesis)

Participating genes (6): AGO1, AGO2, AGO3, TNRC6A, TNRC6B, TNRC6C